tetrahydrofolate salvage from 5,10-methenyltetrahydrofolate

Organism: Hordeum vulgare subsp. vulgare
Source: BarleyCyc enzyme list, placed on PMN pathways by enzyme name (computationally predicted pathway/genome database)

Reaction steps:
1. a 5,10-methenyltetrahydrofolate + H2O <=> an N10-formyltetrahydrofolate + H+ (EC 3.5.4.9; METHENYLTHFCYCLOHYDRO-RXN)
   enzyme: methenyltetrahydrofolate cyclohydrolase, encoded by HORVU.MOREX.r3.1HG0022660, HORVU.MOREX.r3.6HG0549790, HORVU.MOREX.r3.5HG0473890
2. an N10-formyltetrahydrofolate + N1-(5-phospho-β-D-ribosyl)glycinamide => a tetrahydrofolate + N2-formyl-N1-(5-phospho-β-D-ribosyl)glycinamide + H+ (EC 2.1.2.2; GART-RXN)
   enzyme: phosphoribosylglycinamide formyltransferase, encoded by HORVU.MOREX.r3.7HG0678560, HORVU.MOREX.r3.3HG0238240

Genes (5): HORVU.MOREX.r3.1HG0022660, HORVU.MOREX.r3.6HG0549790, HORVU.MOREX.r3.5HG0473890, HORVU.MOREX.r3.7HG0678560, HORVU.MOREX.r3.3HG0238240

Identifier: PWY-6613
Synonyms: folic acid salvage; folate salvage; THF salvage
Pathway class: Folate Biosynthesis
Linked pathways: 5,6,7,8-tetrahydrofolate -> folate polyglutamylation
Evidence in the reference record: experimental

Summary (from the reference record of this pathway):
General Background

Tetrahydrofolate (vitamin B9) and its derivatives, commonly termed folates, are essential cofactors that facilitate the transfer of one-carbon units from donor molecules into important biosynthetic pathways leading to methionine, purine, and pyrimidine biosynthesis. Folates also mediate the interconversion of serine and glycine, play a role in histidine catabolism [PMID 11001804], and in plants are also involved in photorespiration, amino acid metabolism and chloroplastic protein biosynthesis [PMID 11960743] [PMID 12644692].

Folates are abundant in green leaves, and folic acid was initially isolated from a large amount (four tons) of spinach leaves. The name folate is derived from the Latin folium (leaf) [PMID 3067148].

Folates are modified by the addition of glutamate moieties conjugated one to another via a series of γ-glutamyl links to form an oligo-γ-glutamyl tail. The polyglutamylated forms are usually preferred by the enzymes that use folates since the turnover rate of those compounds is markedly increased [PMID 9190084]. In addition, in eukaryotic cells the glutamylated forms of folate facilitate the retention of the vitamin within the cell and its subcellular compartments [PMID 1916088].

tetrahydropteroyl mono-L-glutamate (H4PteGlu1) is merely the parent structure of this large family of coenzymes. Members of the family differ in the oxidation state of the pteridine ring, the character of the one-carbon substituent at the N5 and N10 positions (see folate transformations I), and the number of conjugated glutamate residues (see folate polyglutamylation).

About This Pathway

While plants and many microorganisms can synthesize folate coenzymes by the de novo synthesis pathway (see superpathway of tetrahydrofolate biosynthesis), many of them are also capable of salvaging folate from different varieties, such as the 5,10-methenyl form, or the 5- or 10-formyl forms. This pathway describes the conversion of pre-existing 5,10-methylene-tetrahydrofolate and N10-formyl-tetrahydrofolate to tetrahydrofolate.

As vertebrates are not able to synthesize folate in vivo, they are absolutely dependent on nutritional sources, making folate a vitamin. Food folates exist mainly as the polyglutamylated forms N5-methyl-tetrahydrofolate and N10-formyl-tetrahydrofolate (formyl-H4PteGlun) [PMID 405403]. The polyglutamyl folates are first hydrolyzed to monoglutamate forms by γ-glutamyl hydrolase, and subsequently metabolized into N5-methyl-tetrahydropteroyl mono-L-glutamate. More about that process is found at the pathway glutamate removal from folates.

Insufficient supply of the vitamin in vertebrates leads to anemia in adults, and has been shown to cause neural tube malformation in human embryos [PMID 11744531]. In addition, folate defficiency has been linked to a number of other birth defects, several types of cancer, dementia, affective disorders, Down's syndrom, and serious conditions affecting pregnancy outcome (for a review, see [PMID 11001804]).
